7,8-dihydroneopterin triphosphate biosynthesis in Candidatus Acidianus copahuensis

Class: Cofactor biosynthesis. Proteins placed by automatic annotation (unreviewed entries).

Sub-pathway: 7,8-dihydroneopterin triphosphate from GTP
Step 1 of 1: GTP cyclohydrolase I (EC 3.5.4.16). Genes: folE (CM19_05850, A0A031LQ90)
  GTP + H2O = 7,8-dihydroneopterin 3'-triphosphate + formate + H(+) [RHEA:17473]
